Organism: Mycolicibacterium mucogenicum DSM 44124. Proteins placed by automatic annotation (unreviewed entries).

Sub-pathway: succinyl-CoA from propanoyl-CoA
Step 3 of 3: methylmalonyl-CoA mutase (EC 5.4.99.2). Genes: mutA (C1S78_013685, A0A8E4RCF9)
  (R)-methylmalonyl-CoA = succinyl-CoA [RHEA:22888]

Pathway: propanoyl-CoA degradation (metabolic intermediate metabolism) in Mycolicibacterium mucogenicum DSM 44124.
